Complex: Predicted complex RGPD3-SAMD3
Organism: Homo sapiens
Complex Portal accession: CPX-21898

Components:
- RGPD3 (RanBP2-like and GRIP domain-containing protein 3, UniProt A6NKT7)
- SAMD3 (Sterile alpha motif domain-containing protein 3, UniProt Q8N6K7)

hu.MAP: huMAP3_08387.1
Evidence: machine learning method evidence used in automatic assertion (ECO:0008004)